IMP biosynthesis via de novo pathway in Pisciglobus halotolerans

Class: Purine metabolism. Proteins placed by automatic annotation (unreviewed entries).

Sub-pathway: 5-amino-1-(5-phospho-D-ribosyl)imidazole-4-carboxylate from 5-amino-1-(5-phospho-D-ribosyl)imidazole (N5-CAIR route)
Step 1 of 2: 5-(carboxyamino)imidazole ribonucleotide synthase (EC 6.3.4.18). Genes: purK (SAMN04489868_11310, A0A1I3C5U5)
  5-amino-1-(5-phospho-beta-D-ribosyl)imidazole + hydrogencarbonate + ATP = 5-carboxyamino-1-(5-phospho-D-ribosyl)imidazole + ADP + phosphate + 2 H(+) [RHEA:19317]
